Lysine metabolism in Lutibacter profundi LP1
Subsystem of EMBL GEMs Lutibacter profundi LP1, a genome-scale metabolic model of Lutibacter profundi LP1. It holds 16 reactions and 7 genes.
The model file names no subsystems; reactions are grouped by the subsystem or pathway that their identifiers have in BiGG, VMH, KEGG or MetaCyc, so a group may be only a fragment of its pathway.

1. Lysine oxygenase (LYSMO), EC 1.13.12.2
   L-Lysine + O2 → CO2 + H+ + H2O + 5-Aminopentanamide  (cytosol)

2. APENTAMAH, EC 3.5.1.30
   H2O + 5-Aminopentanamide → 5-Aminopentanoate + Ammonia  (cytosol)
   Genes: WP_068209324.1

3. 5-aminopentanoate:2-oxoglutarate aminotransferase (APTNAT), EC 2.6.1.48
   2-Oxoglutarate + 5-Aminopentanoate ⇌ L-Glutamate + 5-Oxopentanoate  (cytosol)

4. 2 aminoadipate transaminase (AATA), EC 2.6.1.39
   L-Glutamate + 2 Oxoadipate ⇌ 2-Oxoglutarate + L 2 Aminoadipate  (cytosol)

5. D Lysine2 oxoglutarate aminotransferase (DLYSOXGAT)
   2-Oxoglutarate + D-Lysine ⇌ D-Glutamate + 6-Amino-2-oxohexanoate  (cytosol)

6. PPD2CSPp spontaneous cyclization reaction (AOXHEXCYCL)
   6-Amino-2-oxohexanoate ⇌ H2O + Delta1-Piperideine-2-carboxylate  (cytosol)

7. L PipecolateNADP 2 oxidoreductase (1PPDCRc), EC 1.5.1.21
   H+ + NADPH + Delta1-Piperideine-2-carboxylate → NADP+ + L-Pipecolate  (cytosol)

8. L Pipecolateoxygen 1 6 oxidoreductase (LPCOXc), EC 1.5.3.7
   O2 + L-Pipecolate → H+ + Hydrogen peroxide + 2,3,4,5-Tetrahydropyridine-2-carboxylate  (cytosol)

9. AAPSAS (AADSACYCL), EC 1.2.1.31, 1.4.1.18
   H+ + H2O + 2,3,4,5-Tetrahydropyridine-2-carboxylate ⇌ L 2 Aminoadipate 6 semialdehyde  (cytosol)

10. L-aminoadipate-semialdehyde dehydrogenase (NADH) (AASAD3), EC 1.2.1.31
   H2O + NAD+ + L 2 Aminoadipate 6 semialdehyde → 2 H+ + NADH + L 2 Aminoadipate  (cytosol)
   Genes: WP_068208531.1

11. Glutarate-semialdehyde:NAD+ oxidoreductase (OXPTNDH), EC 1.2.1.20
   H2O + NAD+ + 5-Oxopentanoate → 2 H+ + NADH + Glutarate  (cytosol)
   Genes: WP_068210774.1

12. Glutaryl-CoA synthetase (GLCOAS), EC 6.2.1.6
   ATP + CoA + Glutarate → ADP + Phosphate + Glutaryl-CoA  (cytosol)
   Genes: WP_068205762.1

13. Glutaryl-CoA dehydrogenase (citosol) (GLUTCOADHc), EC 1.3.99.7
   FAD + H+ + Glutaryl-CoA → Crotonoyl-CoA + CO2 + FADH2  (cytosol)
   Genes: WP_068208852.1

14. Lysine racemase (LYSRC), EC 5.1.1.9
   L-Lysine ⇌ D-Lysine  (cytosol)

15. 2 Oxoadipatelipoamde 2 oxidoreductase decarboxylating and acceptor succinylating (OXOADLR), EC 1.2.4.2
   H+ + 2 Oxoadipate + Lipoamide → CO2 + S-Glutaryldihydrolipoamide  (cytosol)
   Genes: WP_068209494.1

16. Glutaryl CoAdihydrolipoamide S succinyltransferase (GLCOASYNT), EC 2.3.1.61
   CoA + S-Glutaryldihydrolipoamide → Dihydrolipoamide + Glutaryl-CoA  (cytosol)
   Genes: WP_068209498.1